MapMan bin: Protein biosynthesis > organelle machinery > plastidial ribosome > large ribosomal subunit proteome > component psRPL19
Species: Lupinus albus
Database: MapMan bin assignment (PLAZA 5.0)
Identifier: 17.7.2.1.17
Parent bin: Protein biosynthesis > organelle machinery > plastidial ribosome > large ribosomal subunit proteome

Genes assigned to this bin (2):
- Lalb_Chr05g0214251
- Lalb_Chr09g0324221
